Urea cycle in Bradyrhizobium commune

Class: Nitrogen metabolism. Proteins placed by automatic annotation (unreviewed entries).

Sub-pathway: L-ornithine and urea from L-arginine
Step 1 of 1: arginase (EC 3.5.3.1). Genes: rocF (IC761_10915, A0A7S9DA05)
  L-arginine + H2O = urea + L-ornithine [RHEA:20569]
